One subsystem of EMBL GEMs Paenibacillus fonticola DSM 21315, a genome-scale metabolic model of Paenibacillus fonticola DSM 21315: 19 reactions and 26 genes.
The model file names no subsystems; reactions are grouped by the subsystem or pathway that their identifiers have in BiGG, VMH, KEGG or MetaCyc, so a group may be only a fragment of its pathway.

- D-Erythrose 4-phosphate + H2O + Phosphoenolpyruvate => 2-Dehydro-3-deoxy-D-arabino-heptonate 7-phosphate + Phosphate in the cytosol. 3-deoxy-D-arabino-heptulosonate 7-phosphate synthetase (EC 2.5.1.54), encoded by WP_019638396.1.
- 2-Dehydro-3-deoxy-D-arabino-heptonate 7-phosphate => 3-Dehydroquinate + Phosphate in the cytosol. 3-dehydroquinate synthase (EC 4.2.3.4), encoded by WP_019640368.1.
- 3-Dehydroquinate => 3-Dehydroshikimate + H2O in the cytosol. 3-dehydroquinate dehydratase, irreversible (EC 4.2.1.10), encoded by WP_019639147.1.
- 3-Dehydroshikimate + H+ + Nicotinamide adenine dinucleotide phosphate - reduced <=> Nicotinamide adenine dinucleotide phosphate + Shikimate in the cytosol. Shikimate dehydrogenase (EC 1.1.1.282), encoded by WP_019636718.1.
- ATP + Shikimate => ADP + H+ + Shikimate 5-phosphate in the cytosol. Shikimate kinase (EC 2.7.1.71), encoded by WP_051107650.1.
- Phosphoenolpyruvate + Shikimate 5-phosphate <=> 5-O-(1-Carboxyvinyl)-3-phosphoshikimate + Phosphate in the cytosol. 3-phosphoshikimate 1-carboxyvinyltransferase (EC 2.5.1.19), encoded by WP_019636094.1 or WP_019637531.1.
- 5-O-(1-Carboxyvinyl)-3-phosphoshikimate => Chorismate + Phosphate in the cytosol. Chorismate synthase (EC 4.2.3.5), encoded by WP_019637938.1.
- Chorismate + L-Glutamine => Anthranilate + L-Glutamate + H+ + Pyruvate in the cytosol. Anthranilate synthase (EC 4.1.3.27), encoded by WP_019639997.1 and WP_026342495.1.
- Anthranilate + 5-Phospho-alpha-D-ribose 1-diphosphate => Diphosphate + N-(5-Phospho-D-ribosyl)anthranilate in the cytosol. Anthranilate phosphoribosyltransferase (EC 2.4.2.18), encoded by WP_019640371.1.
- N-(5-Phospho-D-ribosyl)anthranilate => 1-(2-Carboxyphenylamino)-1-deoxy-D-ribulose 5-phosphate in the cytosol. Phosphoribosylanthranilate isomerase (irreversible) (EC 5.3.1.24), encoded by WP_019640373.1.
- 1-(2-Carboxyphenylamino)-1-deoxy-D-ribulose 5-phosphate + H+ => C'-(3-Indolyl)-glycerol 3-phosphate + CO2 + H2O in the cytosol. Indole-3-glycerol-phosphate synthase (EC 4.1.1.48), encoded by WP_019640372.1.
- C'-(3-Indolyl)-glycerol 3-phosphate + L-Serine => Glyceraldehyde 3-phosphate + H2O + L-Tryptophan in the cytosol. Tryptophan synthase (indoleglycerol phosphate) (EC 4.2.1.20), encoded by WP_019640374.1 and WP_019640375.1.
- C'-(3-Indolyl)-glycerol 3-phosphate => Glyceraldehyde 3-phosphate + Indole in the cytosol. Tryptophan synthase (indoleglycerol phosphate) (EC 4.2.1.20), encoded by WP_019640375.1.
- Indole + L-Serine => H2O + L-Tryptophan in the cytosol. Tryptophan synthase (indole) (EC 4.2.1.20), encoded by WP_019640374.1.
- 2-Oxoglutarate + L-Phenylalanine <=> L-Glutamate + Phenylpyruvate in the cytosol. Phenylalanine transaminase (EC 2.6.1.9), encoded by WP_019636909.1 or WP_019636910.1 or WP_019637081.1 or WP_019638429.1 or WP_019640376.1 or WP_019640596.1 or WP_019640718.1.
- 2-Oxoglutarate + L-Tyrosine <=> 3-(4-Hydroxyphenyl)pyruvate + L-Glutamate in the cytosol. Tyrosine transaminase (EC 2.6.1.1, 2.6.1.5, 2.6.1.57), encoded by WP_019636910.1 or WP_019638429.1 or WP_019640376.1 or WP_019640596.1 or WP_019640718.1.
- Chorismate => Prephenate in the cytosol. Chorismate mutase (EC 5.4.99.5), encoded by WP_019638297.1 or WP_019638396.1 or WP_019640369.1.
- Nicotinamide adenine dinucleotide + Prephenate => 3-(4-Hydroxyphenyl)pyruvate + CO2 + Nicotinamide adenine dinucleotide - reduced in the cytosol. Prephenate dehydrogenase (EC 1.3.1.12), encoded by WP_019640377.1.
- H+ + Prephenate => CO2 + H2O + Phenylpyruvate in the cytosol. Prephenate dehydratase (EC 4.2.1.91), encoded by WP_019638301.1.

Genes: WP_019640371.1, WP_019639997.1, WP_026342495.1, WP_019638297.1, WP_019638396.1, WP_019640369.1, WP_019637938.1, WP_019640368.1, WP_019639147.1, WP_019640372.1, WP_019636909.1, WP_019636910.1, WP_019637081.1, WP_019638429.1, WP_019640376.1, WP_019640596.1, WP_019640718.1, WP_019640377.1, WP_019638301.1, WP_019640373.1, WP_019636094.1, WP_019637531.1, WP_019636718.1, WP_051107650.1, WP_019640374.1, WP_019640375.1

Subsystem: Tyrosine, Tryptophan, and Phenylalanine Metabolism